Lipopolysaccharide Biosynthesis / Recycling in Izhakiella capsodis N6PO6
Subsystem of EMBL GEMs Izhakiella capsodis N6PO6, a genome-scale metabolic model of Izhakiella capsodis N6PO6. It holds 56 reactions and 43 genes.
The model file names no subsystems; reactions are grouped by the subsystem or pathway that their identifiers have in BiGG, VMH, KEGG or MetaCyc, so a group may be only a fragment of its pathway.

reaction | equation | compartment | EC | gene rule | PMID
ECAtpp: Enterobacterial common antigen transferase (flippase, cytoplasm to periplasm) | Undecaprenyl-diphospho N-acetylglucosamine-N-acetylmannosaminuronate-N-acetamido-4,6-dideoxy-D-galactose [cytosol] => Undecaprenyl-diphospho N-acetylglucosamine-N-acetylmannosaminuronate-N-acetamido-4,6-dideoxy-D-galactose [periplasm] | several | - | WP_092878715.1 | -
ECAP1pp: Enterobacterial common antigen polymerase (periplasm) | 2 Undecaprenyl-diphospho N-acetylglucosamine-N-acetylmannosaminuronate-N-acetamido-4,6-dideoxy-D-galactose => (enterobacterial common antigen)x2 undecaprenyl-diphosphate + H+ + Undecaprenyl diphosphate | periplasm | - | WP_092878711.1 and WP_092878725.1 | -
ECAP2pp: Enterobacterial common antigen polymerase (periplasm) | (enterobacterial common antigen)x2 undecaprenyl-diphosphate + Undecaprenyl-diphospho N-acetylglucosamine-N-acetylmannosaminuronate-N-acetamido-4,6-dideoxy-D-galactose => (enterobacterial common antigen)x3 undecaprenyl-diphosphate + H+ + Undecaprenyl diphosphate | periplasm | - | WP_092878711.1 and WP_092878725.1 | -
ECAP3pp: Enterobacterial common antigen polymerase (periplasm) | (enterobacterial common antigen)x3 undecaprenyl-diphosphate + Undecaprenyl-diphospho N-acetylglucosamine-N-acetylmannosaminuronate-N-acetamido-4,6-dideoxy-D-galactose => (enterobacterial common antigen)x4 undecaprenyl-diphosphate + H+ + Undecaprenyl diphosphate | periplasm | - | WP_092878711.1 and WP_092878725.1 | -
ECA4OALpp: Enterobacterial common antigen (x4) O-antigen ligase (periplasm) | Core oligosaccharide lipid A + (enterobacterial common antigen)x4 undecaprenyl-diphosphate => (enterobacterial common antigen)x4 core oligosaccharide lipid A + H+ + Undecaprenyl diphosphate | periplasm | - | WP_092879148.1 | -
ECA4COLIPAabctex: Enterobacterial common antigen (x4) core oligosaccharide lipid A transport via ABC system (periplasm to extracellular) | ATP [cytosol] + H2O [cytosol] + (enterobacterial common antigen)x4 core oligosaccharide lipid A [periplasm] => ADP [cytosol] + H+ [cytosol] + Phosphate [cytosol] + (enterobacterial common antigen)x4 core oligosaccharide lipid A [extracellular space] | several | - | WP_092877017.1 and WP_092877126.1 and WP_092877128.1 and WP_092877130.1 and WP_092877264.1 | -
K2L4Aabctex: KDO(2)-lipid IV A transport via ABC system (periplasm to extracellular) | ATP [cytosol] + H2O [cytosol] + KDO(2)-lipid IV(A) [periplasm] => ADP [cytosol] + H+ [cytosol] + Phosphate [cytosol] + KDO(2)-lipid IV(A) [extracellular space] | several | - | WP_092877017.1 and WP_092877126.1 and WP_092877128.1 and WP_092877130.1 and WP_092877264.1 | -
KDOPS: 3-deoxy -D-manno-octulosonic -acid 8-phosphate synthase | D-Arabinose 5-phosphate + H2O + Phosphoenolpyruvate => 3-Deoxy-D-manno-octulosonate 8-phosphate + Phosphate | cytosol | 2.5.1.55 | WP_092874488.1 | -
KDOPP: 3-deoxy-manno-octulosonate-8-phosphatase | H2O + 3-Deoxy-D-manno-octulosonate 8-phosphate => 3-Deoxy-D-manno-2-octulosonate + Phosphate | cytosol | 3.1.3.45 | WP_092877124.1 | -
KDOCT2: 3-deoxy-manno-octulosonate cytidylyltransferase | CTP + 3-Deoxy-D-manno-2-octulosonate => CMP-3-deoxy-D-manno-octulosonate + Diphosphate | cytosol | 2.7.7.38 | WP_092873974.1 | -
MOAT: 3-deoxy-D-manno-octulosonic acid transferase | CMP-3-deoxy-D-manno-octulosonate + 2,3,2'3'-Tetrakis(beta-hydroxymyristoyl)-D-glucosaminyl-1,6-beta-D-glucosamine 1,4'-bisphosphate => CMP + H+ + KDO-lipid IV(A) | cytosol | 2.4.99.12 | WP_092879270.1 | -
MOAT2: 3-deoxy-D-manno-octulosonic acid transferase | CMP-3-deoxy-D-manno-octulosonate + KDO-lipid IV(A) => CMP + H+ + KDO(2)-lipid IV(A) | cytosol | 2.4.99.13 | WP_092879270.1 | -
EDTXS1: Endotoxin Synthesis (lauroyl transferase) | Dodecanoyl-ACP (n-C12:0ACP) + KDO(2)-lipid IV(A) => Acyl carrier protein + KDO(2)-lipid IV(A) with laurate | cytosol | 2.3.1.241 | WP_092874128.1 | -
UAGAAT: UDP-N-acetylglucosamine acyltransferase | (R)-3-Hydroxytetradecanoyl-[acyl-carrier protein] + UDP-N-acetyl-D-glucosamine <=> Acyl carrier protein + UDP-3-O-(3-hydroxytetradecanoyl)-N-acetylglucosamine | cytosol | 2.3.1.129 | WP_092876232.1 or (WP_092874212.1 and WP_092876232.1) | -
UHGADA: UDP-3-O-acetylglucosamine deacetylase | H2O + UDP-3-O-(3-hydroxytetradecanoyl)-N-acetylglucosamine => Acetate + UDP-3-O-(3-hydroxytetradecanoyl)-D-glucosamine | cytosol | 3.5.1.108 | WP_092876381.1 | -
U23GAAT: UDP-3-O-(3-hydroxymyristoyl)glucosamine acyltransferase | (R)-3-Hydroxytetradecanoyl-[acyl-carrier protein] + UDP-3-O-(3-hydroxytetradecanoyl)-D-glucosamine => Acyl carrier protein + H+ + UDP-2,3-bis(3-hydroxytetradecanoyl)glucosamine | cytosol | 2.3.1.191 | WP_092876236.1 | -
LPADSS: Lipid A disaccaride synthase | 2,3-Bis(3-hydroxytetradecanoyl)-beta-D-glucosaminyl 1-phosphate + UDP-2,3-bis(3-hydroxytetradecanoyl)glucosamine => H+ + Lipid A Disaccharide + UDP | cytosol | 2.4.1.182 | WP_092876230.1 | -
TDSK: Tetraacyldisaccharide 4'kinase | ATP + Lipid A Disaccharide => ADP + H+ + 2,3,2'3'-Tetrakis(beta-hydroxymyristoyl)-D-glucosaminyl-1,6-beta-D-glucosamine 1,4'-bisphosphate | cytosol | 2.7.1.130 | WP_092873968.1 | -
USHD: UDP-sugar hydrolase | H2O + UDP-2,3-bis(3-hydroxytetradecanoyl)glucosamine => 2 H+ + 2,3-Bis(3-hydroxytetradecanoyl)-beta-D-glucosaminyl 1-phosphate + UMP | cytosol | 3.6.1.54 | WP_092877751.1 | -
EDTXS2: Endotoxin Synthesis (myristoyl transferase) | KDO(2)-lipid IV(A) with laurate + Myristoyl-ACP (n-C14:0ACP) => Acyl carrier protein + KDO(2)-lipid (A) | cytosol | 2.3.1.243 | WP_092878524.1 | -
HEPT1: Heptosyltransferase I (LPS core synthesis) | ADP-L-glycero-D-manno-heptose + KDO(2)-lipid (A) => ADP + H+ + Heptosyl-kdo2-lipidA | cytosol | 2.4 | WP_092879153.1 | -
HEPT2: Heptosyltransferase II (LPS core synthesis) | ADP-L-glycero-D-manno-heptose + Heptosyl-kdo2-lipidA => ADP + H+ + Heptosyl-heptosyl-kdo2-lipidA | cytosol | 2 | WP_092879155.1 | -
HEPK1: LPS heptose kinase I (LPS core synthesis) | ATP + Heptosyl-heptosyl-kdo2-lipidA => ADP + H+ + Phospho-heptosyl-heptosyl-kdo2-lipidA | cytosol | - | - | -
HEPT3: Heptosyltransferase III (LPS core synthesis) | ADP-L-glycero-D-manno-heptose + Phospho-heptosyl-heptosyl-kdo2-lipidA => ADP + H+ + Heptosyl-phospho-heptosyl-heptosyl-kdo2-lipidA | cytosol | - | WP_092879140.1 | -
HEPK2: LPS heptose kinase II (LPS core synthesis) | ATP + Heptosyl-phospho-heptosyl-heptosyl-kdo2-lipidA => ADP + H+ + Phospho-heptosyl-phospho-heptosyl-heptosyl-kdo2-lipidA | cytosol | - | - | -
MOAT3C: 3-deoxy-D-manno-octulosonic acid transferase III (LPS core biosynthesis) | CMP-3-deoxy-D-manno-octulosonate + Phospho-heptosyl-phospho-heptosyl-heptosyl-kdo2-lipidA => CMP + H+ + Kdo-phospho-heptosyl-phospho-heptosyl-heptosyl-kdo2-lipidA | cytosol | - | - | -
RHAT1: Rhamnosyltransferase I (LPS core biosynthesis) | DTDP-L-rhamnose + Kdo-phospho-heptosyl-phospho-heptosyl-heptosyl-kdo2-lipidA => DTDP + H+ + Inner core oligosaccharide lipid A (E coli) | cytosol | - | - | -
GLCTR1: Glucosyltransferase I (LPS core synthesis) | Inner core oligosaccharide lipid A (E coli) + UDPglucose => Glucosyl-inner core oligosaccharide lipid A + H+ + UDP | cytosol | - | WP_092879138.1 | -
GALT1: Galactosyltransferase I (LPS core synthesis) | Glucosyl-inner core oligosaccharide lipid A + UDPglucose => Galactosyl-glucosyl-inner core oligosaccharide lipid A + H+ + UDP | cytosol | - | WP_092879272.1 | -
GLCTR2: Glucosyltransferase II (LPS core synthesis) | Galactosyl-glucosyl-inner core oligosaccharide lipid A + UDPglucose => Glucosyl-galactosyl-glucosyl-inner core oligosaccharide lipid A + H+ + UDP | cytosol | - | - | -
GLCTR3: Glucosyltransferase III (LPS core synthesis) | Glucosyl-galactosyl-glucosyl-inner core oligosaccharide lipid A + UDPglucose => Glucosyl-glucosyl-galactosyl-glucosyl-inner core oligosaccharide lipid A + H+ + UDP | cytosol | - | - | -
HEPT4: Heptosyltransferase IV (LPS core synthesis) | ADP-L-glycero-D-manno-heptose + Glucosyl-glucosyl-galactosyl-glucosyl-inner core oligosaccharide lipid A => ADP + Core oligosaccharide lipid A + H+ | cytosol | 2.4.1.56 | - | -
COLIPAabcpp: Core oligosaccharide lipid A transport via ABC system (periplasm) | ATP [cytosol] + Core oligosaccharide lipid A [cytosol] + H2O [cytosol] => ADP [cytosol] + H+ [cytosol] + Phosphate [cytosol] + Core oligosaccharide lipid A [periplasm] | several | - | WP_092875146.1 | -
COLIPAabctex: Core oligosaccharide lipid A transport via ABC system (periplasm to extracellular) | ATP [cytosol] + H2O [cytosol] + Core oligosaccharide lipid A [periplasm] => ADP [cytosol] + H+ [cytosol] + Phosphate [cytosol] + Core oligosaccharide lipid A [extracellular space] | several | - | WP_092877017.1 and WP_092877126.1 and WP_092877128.1 and WP_092877130.1 and WP_092877264.1 | -
LA4NTpp: 4-amino-4-deoxy-L-arabinotransferase (LPS lipid A modification, periplasmic face of membrane)) | Core oligosaccharide lipid A + Undecaprenyl phosphate-4-amino-4-deoxy-L-arabinose => 4-Amino-4-deoxy-L-arabinose modified core oligosaccharide lipid A + Undecaprenyl phosphate | periplasm | - | WP_092879571.1 | -
ACOLIPAabctex: Arabinose modified core oligosaccharide lipid A transport via ABC system (periplasm to extracellular) | ATP [cytosol] + H2O [cytosol] + 4-Amino-4-deoxy-L-arabinose modified core oligosaccharide lipid A [periplasm] => ADP [cytosol] + H+ [cytosol] + Phosphate [cytosol] + 4-Amino-4-deoxy-L-arabinose modified core oligosaccharide lipid A [extracellular space] | several | - | WP_092877017.1 and WP_092877126.1 and WP_092877128.1 and WP_092877130.1 and WP_092877264.1 | -
UDCPPtppi: Undecaprenyl phosphate transport (cytoplasm to periplasm) | Undecaprenyl phosphate [periplasm] => Undecaprenyl phosphate [cytosol] | several | - | - | -
UPLA4FNT: Undecaprenyl phosphate-L-Ara4FN transferase | Undecaprenyl phosphate + Uridine 5''-diphospho-{beta}-4-deoxy-4-formamido-L-arabinose => Undecaprenyl phosphate-4-amino-4-formyl-L-arabinose + UDP | cytosol | - | WP_092879562.1 | -
UPLA4FNF: Undecaprenyl phosphate-L-Ara4FN formylase | H2O + Undecaprenyl phosphate-4-amino-4-formyl-L-arabinose => Formate + Undecaprenyl phosphate-4-amino-4-deoxy-L-arabinose | cytosol | - | WP_092879568.1 | -
ULA4Ntppi: Transport (cytoplasm to periplasm) | Undecaprenyl phosphate-4-amino-4-deoxy-L-arabinose [cytosol] => Undecaprenyl phosphate-4-amino-4-deoxy-L-arabinose [periplasm] | several | - | WP_092879574.1 and WP_092879577.1 | -
LIPAabcpp: Lipid A transport via ABC system (periplasm) | ATP [cytosol] + H2O [cytosol] + KDO(2)-lipid (A) [cytosol] => ADP [cytosol] + H+ [cytosol] + Phosphate [cytosol] + KDO(2)-lipid (A) [periplasm] | several | - | WP_092875146.1 or WP_092878080.1 | -
LIPAabctex: Lipid A transport via ABC system (periplasm to extracellular) | ATP [cytosol] + H2O [cytosol] + KDO(2)-lipid (A) [periplasm] => ADP [cytosol] + H+ [cytosol] + Phosphate [cytosol] + KDO(2)-lipid (A) [extracellular space] | several | - | WP_092877017.1 and WP_092877126.1 and WP_092877128.1 and WP_092877130.1 and WP_092877264.1 | -
PETNT181pp: Phosphoethanolamine transferase (c-C16:1) | KDO(2)-lipid (A) + Phosphatidylethanolamine (dioctadec-11-enoyl, n-C18:1) => 1,2-Diacyl-sn-glycerol (dioctadec-11-enoyl, n-C18:1) + Phosphoethanolamine KDO(2)-lipid (A) | periplasm | - | WP_092878816.1 | -
ENLIPAabctex: Phosphoethanolamine lipid A transport via ABC system (periplasm to extracellular) | ATP [cytosol] + H2O [cytosol] + Phosphoethanolamine KDO(2)-lipid (A) [periplasm] => ADP [cytosol] + H+ [cytosol] + Phosphate [cytosol] + Phosphoethanolamine KDO(2)-lipid (A) [extracellular space] | several | - | WP_092877017.1 and WP_092877126.1 and WP_092877128.1 and WP_092877130.1 and WP_092877264.1 | -
EDTXS3: Endotoxin Synthesis (palmitoleoyl ACP) | Cis-hexadec-9-enoyl-[acyl-carrier protein] (n-C16:1) + KDO(2)-lipid IV(A) => Acyl carrier protein + KDO(2)-lipid IV(A) with palmitoleoyl | cytosol | - | - | -
EDTXS4: Endotoxin Synthesis (myristoyl transferase) | KDO(2)-lipid IV(A) with palmitoleoyl + Myristoyl-ACP (n-C14:0ACP) => Acyl carrier protein + Cold adapted KDO(2)-lipid (A) | cytosol | - | WP_092878524.1 | -
LIPACabcpp: Lipid (cold) A transport via ABC system (periplasm) | ATP [cytosol] + H2O [cytosol] + Cold adapted KDO(2)-lipid (A) [cytosol] => ADP [cytosol] + H+ [cytosol] + Phosphate [cytosol] + Cold adapted KDO(2)-lipid (A) [periplasm] | several | - | WP_092875146.1 | -
CLIPAabctex: Cold lipid A transport via ABC system (periplasm to extracellular) | ATP [cytosol] + H2O [cytosol] + Cold adapted KDO(2)-lipid (A) [periplasm] => ADP [cytosol] + H+ [cytosol] + Phosphate [cytosol] + Cold adapted KDO(2)-lipid (A) [extracellular space] | several | - | WP_092877017.1 and WP_092877126.1 and WP_092877128.1 and WP_092877130.1 and WP_092877264.1 | -
S7PI: Sedoheptulose 7-phosphate isomerase | Sedoheptulose 7-phosphate => D-Glycero-D-manno-heptose 7-phosphate | cytosol | 5.3.1.28 | WP_092876147.1 or WP_092877969.1 or WP_092878125.1 | -
GMHEPK: D-glycero-D-manno-heptose 7-phosphate kinase | ATP + D-Glycero-D-manno-heptose 7-phosphate => ADP + D-Glycero-D-manno-heptose 1,7-bisphosphate + H+ | cytosol | - | WP_092875419.1 | -
GMHEPPA: D-glycero-D-manno-heptose 1,7-bisphosphate phosphatase | D-Glycero-D-manno-heptose 1,7-bisphosphate + H2O => D-Glycero-D-manno-heptose 1-phosphate + Phosphate | cytosol | - | WP_092876195.1 | -
GMHEPAT: D-glycero-D-manno-hepose 1-phosphate adenyltransferase | ATP + D-Glycero-D-manno-heptose 1-phosphate + H+ => ADP-D-glycero-D-manno-heptose + Diphosphate | cytosol | 2.7.7.70 | WP_092875419.1 | -
AGMHE: ADP-D-glycero-D-manno-heptose epimerase | ADP-D-glycero-D-manno-heptose => ADP-L-glycero-D-manno-heptose | cytosol | 5.1.3.20 | WP_092879157.1 | -
UDPGDC: UDP-glucuronate C-4'' decarboxylase | NAD+ + UDP-D-glucuronate => CO2 + NADH + UDP-4-keto-pyranose | cytosol | 1.1.1.305 | WP_092879565.1 | -
UDPKAAT: UDP-4''-ketopentose:UDP-4-amino-4-deoxy-L-arabinose aminotransferase | L-Glutamate + UDP-4-keto-pyranose <=> 2-Oxoglutarate + Uridine 5''-diphospho-{beta}-4-deoxy-4-amino-L-arabinose | cytosol | 2.6.1.87 | WP_092879559.1 | -
ULA4NFT: UDP-L-Ara4N formyltransferase | 10-Formyltetrahydrofolate + Uridine 5''-diphospho-{beta}-4-deoxy-4-amino-L-arabinose => H+ + 5,6,7,8-Tetrahydrofolate + Uridine 5''-diphospho-{beta}-4-deoxy-4-formamido-L-arabinose | cytosol | 2.1.2.13 | WP_092879565.1 | -